A KEGG organism pathway
Organism: Alcanivorax borkumensis (Prokaryotes > Bacteria > other Gammaproteobacteria > Alcanivorax)
Genes are placed on KEGG's reference pathway by orthology. The organism may not use every step.

Reaction sequence 1 (genes listed for only part of it)
1) 5-Phospho-alpha-D-ribose 1-diphosphate <=> 1-(5-Phospho-D-ribosyl)-ATP. 1-(5-Phospho-D-ribosyl)-ATP + Diphosphate <=> ATP + 5-Phospho-alpha-D-ribose 1-diphosphate (R01071, EC 2.4.2.17). Catalysed by ATP phosphoribosyltransferase: ABO_0561; ATP phosphoribosyltransferase regulatory subunit: ABO_2198.
2) 1-(5-Phospho-D-ribosyl)-ATP => Phosphoribosyl-AMP. 1-(5-Phospho-D-ribosyl)-ATP + H2O <=> Phosphoribosyl-AMP + Diphosphate (R04035, EC 3.6.1.31). Catalysed by phosphoribosyl-ATP pyrophosphohydrolase: hisE (ABO_2249).
3) Phosphoribosyl-AMP => 5-(5-Phospho-D-ribosylaminoformimino)-1-(5-phosphoribosyl)-imidazole-4-carboxamide. Phosphoribosyl-AMP + H2O <=> 5-(5-Phospho-D-ribosylaminoformimino)-1-(5-phosphoribosyl)-imidazole-4-carboxamide (R04037, EC 3.5.4.19). Catalysed by phosphoribosyl-AMP cyclohydrolase: hisI (ABO_2134).
4) 5-(5-Phospho-D-ribosylaminoformimino)-1-(5-phosphoribosyl)-imidazole-4-carboxamide <=> N-(5'-Phospho-D-1'-ribulosylformimino)-5-amino-1-(5''-phospho-D-ribosyl)-4-imidazolecarboxamide (R04640, EC 5.3.1.16). Catalysed by phosphoribosylformimino-5-aminoimidazole carboxamide ribotide isomerase: hisA (ABO_2279).
5) N-(5'-Phospho-D-1'-ribulosylformimino)-5-amino-1-(5''-phospho-D-ribosyl)-4-imidazolecarboxamide => D-erythro-1-(Imidazol-4-yl)glycerol 3-phosphate. N-(5'-Phospho-D-1'-ribulosylformimino)-5-amino-1-(5''-phospho-D-ribosyl)-4-imidazolecarboxamide + L-Glutamine <=> D-erythro-1-(Imidazol-4-yl)glycerol 3-phosphate + 1-(5'-Phosphoribosyl)-5-amino-4-imidazolecarboxamide + L-Glutamate (R04558, EC 4.3.2.10). Catalysed by imidazole glycerol-phosphate synthase subunit HisF: hisF (ABO_2278); imidazole glycerol-phosphate synthase subunit HisH: hisH (ABO_2280).
6) D-erythro-1-(Imidazol-4-yl)glycerol 3-phosphate => 3-(Imidazol-4-yl)-2-oxopropyl phosphate. D-erythro-1-(Imidazol-4-yl)glycerol 3-phosphate <=> 3-(Imidazol-4-yl)-2-oxopropyl phosphate + H2O (R03457, EC 4.2.1.19). Catalysed by imidazoleglycerol-phosphate dehydratase: hisB (ABO_2281).
7) 3-(Imidazol-4-yl)-2-oxopropyl phosphate <=> L-Histidinol phosphate. L-Histidinol phosphate + 2-Oxoglutarate <=> 3-(Imidazol-4-yl)-2-oxopropyl phosphate + L-Glutamate (R03243, EC 2.6.1.9). Catalysed by histidinol-phosphate aminotransferase: hisC-1 (ABO_0563), hisC-2 (ABO_1748).
8) L-Histidinol phosphate => L-Histidinol. Reaction R03013. No gene is listed for this step.
9) L-Histidinol => L-Histidinal. L-Histidinol + NAD+ <=> L-Histidinal + NADH + H+ (R03012, EC 1.1.1.23). Catalysed by histidinol dehydrogenase: ABO_0562.
10) L-Histidinal => L-Histidine. L-Histidinal + H2O + NAD+ <=> L-Histidine + NADH + H+ (R01163, EC 1.1.1.23). Catalysed by histidinol dehydrogenase: ABO_0562.

Further reactions
  L-Histidine => Hercynine. L-Histidine + 3 S-Adenosyl-L-methionine + H+ <=> Hercynine + 3 S-Adenosyl-L-homocysteine (R01169, EC 2.1.1.44). Catalysed by L-histidine Nalpha-methyltransferase: ABO_0654.
  Imidazole-4-acetaldehyde => Imidazole-4-acetate. Imidazole-4-acetaldehyde + NAD+ + H2O <=> Imidazole-4-acetate + NADH + H+ (R04065, EC 1.2.1.3). Catalysed by aldehyde dehydrogenase (NAD+): aldh1 (ABO_0962), alkH (ABO_2709).

The pathway described above: Histidine metabolism - Alcanivorax borkumensis
KEGG pathway abo00340
Class: Metabolism > Amino acid metabolism

Modules complete in this genome
  Histidine biosynthesis, PRPP => histidine (M00026)
